Coenzyme A biosynthesis in Legionella rubrilucens

Class: Cofactor biosynthesis. Proteins placed by automatic annotation (unreviewed entries).

Sub-pathway: CoA from (R)-pantothenate
Step 1 of 5: pantothenate kinase (EC 2.7.1.33). Genes: coaX (Lrub_1153, A0A0W0XWG6)
  (R)-pantothenate + ATP = (R)-4'-phosphopantothenate + ADP + H(+) [RHEA:16373]
Step 3 of 5: phosphopantothenoylcysteine decarboxylase (EC 4.1.1.36); phosphopantothenate--cysteine ligase (CTP) (EC 6.3.2.5). Genes: coaBC (Lrub_2366, A0A0W0XLI9)
  N-[(R)-4-phosphopantothenoyl]-L-cysteine + H(+) = (R)-4'-phosphopantetheine + CO2 [RHEA:16793]
  (R)-4'-phosphopantothenate + L-cysteine + CTP = N-[(R)-4-phosphopantothenoyl]-L-cysteine + CMP + diphosphate + H(+) [RHEA:19397]
Step 4 of 5: pantetheine-phosphate adenylyltransferase (EC 2.7.7.3). Genes: coaD (Lrub_1706, A0A0W0XR24)
  (R)-4'-phosphopantetheine + ATP + H(+) = 3'-dephospho-CoA + diphosphate [RHEA:19801]
Step 5 of 5: dephospho-CoA kinase (EC 2.7.1.24). Genes: coaE (Lrub_0523, A0A0W0XY91)
  3'-dephospho-CoA + ATP = ADP + CoA + H(+) [RHEA:18245]
